# Homologous recombination - Solenopsis invicta (red fire ant)
KEGG pathway soc03440
Organism: Solenopsis invicta (red fire ant) (Eukaryotes > Animals > Insects > Hymenoptera)
The steps and any description are KEGG's general ones. This genome's genes are matched to them by orthology.
Class: Genetic Information Processing > Replication and repair

[Interactions and regulation (reference wiring, genes placed by orthology)]
  tefu phosphorylates 105196247 [BRCA1].
  105196247 [BRCA1] binds 105197770 [BRIP1], 105202516 [BARD1] and 105196837 [RBBP8].
  105196247 [BRCA1] is linked to 105204033 [BRCA2] and Sem1 (relation type not given).
  105196837 [RBBP8] binds mre11.
  105197770 [BRIP1] binds mus101.
  105204033 [BRCA2] binds Sem1.
  105198511 [BABAM] binds 105193341 [BRE] and 105208082 [BRCC3].

[Genes]
  mtSSB (105195770): single-stranded DNA-binding protein, mitochondrial [K03111]
  mre11 (105205785): double-strand break repair protein MRE11 [K10865]
  nbs (105194518): uncharacterized protein LOC105194518 [K10867]
  tefu (105208138): serine-protein kinase ATM [K04728; EC 2.7.11.1]
  105196247: uncharacterized protein LOC105196247 isoform X1 [K10605; EC 2.3.2.27]
  105202516: BRCA1-associated RING domain protein 1 isoform X1 [K10683]
  105196837: uncharacterized protein LOC105196837 isoform X1 [K20773; EC 3.1.-.-]
  105197770: Fanconi anemia group J protein isoform X2 [K15362; EC 5.6.2.3]
  mus101 (105199254): DNA topoisomerase 2-binding protein 1 isoform X1 [K10728]
  105198511: BRISC and BRCA1-A complex member 1 [K20776]
  105193341: BRISC and BRCA1-A complex member 2 [K12173]
  105208082: lys-63-specific deubiquitinase BRCC36 [K11864; EC 3.4.19.-]
  105204033: breast cancer type 2 susceptibility protein homolog isoform X1 [K08775]
  Sem1 (105205639): 26S proteasome complex subunit SEM1 [K10881]
  RpA-70 (105192974): replication protein [K07466]
  RPA2 (105202062): replication protein [K10739]
  spn-A (105204842): DNA repair protein RAD51 homolog [K04482]
  105195569: uncharacterized protein LOC105195569 isoform X1 [K10873]
  Rad51D (105199234): DNA repair protein RAD51 homolog 4 isoform X1 [K10871]
  Xrcc2 (105201175): DNA repair protein XRCC2 [K10879]
  105200200: DNA repair protein XRCC3 isoform X2 [K10880]
  okr (105203020): DNA repair and recombination protein RAD54-like [K10875; EC 5.6.2.-]
  105198506: DNA repair and recombination protein RAD54B [K10877; EC 5.6.2.-]
  DNApol-delta (105198186): DNA polymerase delta catalytic subunit [K02327; EC 2.7.7.7]
  105199755: DNA polymerase delta subunit 2 isoform X1 [K02328]
  105201408: DNA polymerase delta subunit 2 [K02328]
  105205681: DNA polymerase delta subunit 3 isoform X2 [K03504]
  Blm (105198617): Bloom syndrome protein homolog isoform X1 [K10901; EC 5.6.2.4]
  Top3alpha (105201025): DNA topoisomerase 3-alpha [K03165; EC 5.6.2.1]
  Top3beta (105204960): DNA topoisomerase 3-beta-1 isoform X1 [K03165; EC 5.6.2.1]
  mus81 (105193342): crossover junction endonuclease MUS81 [K08991; EC 3.1.22.-]
  mms4 (105193829): crossover junction endonuclease EME1 [K10882; EC 3.1.22.-]
